EMBL GEMs Bartonella clarridgeiae 73: Histidine metabolism
Organism: Bartonella clarridgeiae 73
4 reactions and 2 genes.
The model file names no subsystems; reactions are grouped by the subsystem or pathway that their identifiers have in BiGG, VMH, KEGG or MetaCyc, so a group may be only a fragment of its pathway.

1. Histidase r, EC 4.3.1.3
   L-Histidine -> Ammonium + Urocanate  (cytosol)
   Genes: WP_013545169.1

2. Urocanase, EC 4.2.1.49
   H2O + Urocanate -> 4-Imidazolone-5-propanoate  (cytosol)

3. Imidazolonepropionase, EC 3.5.2.7
   H2O + 4-Imidazolone-5-propanoate -> H+ + N-Formimidoyl-L-glutamate  (cytosol)

4. Phosphoribosylpyrophosphate synthetase, EC 2.7.6.1
   ATP + Alpha-D-Ribose 5-phosphate <-> AMP + H+ + 5-Phospho-alpha-D-ribose 1-diphosphate  (cytosol)
   Genes: WP_013544669.1

Genes: WP_013545169.1, WP_013544669.1